MapMan bin: Multi-process regulation > G-protein-dependent signalling > heterotrimeric G-protein complex > component beta
Species: Calamus simplicifolius
Database: MapMan bin assignment (PLAZA 5.0)
Identifier: 27.9.2.3
Parent bin: Multi-process regulation > G-protein-dependent signalling > heterotrimeric G-protein complex

Genes assigned to this bin (2):
- CALSI_Maker00013057
- CALSI_Maker00037969
